One subsystem of AGORA2 Eggerthella lenta HGA1, a genome-scale metabolic model of Eggerthella lenta HGA1, version 2.01: 3 reactions and 4 genes.

1. Long-Chain-Alcohol O-Fatty-Acyltransferase, EC 2.3.1.75, 2.3.1.76, 2.3.1.135
   Palmitoyl-CoA (n-C16:0CoA) + 11-cis-retinol <=> 11-Cis-Retinyl-Palmitate + CoA  (cytosol)
   Genes: Eggerthella_lenta_HGA1.CDS.1486 or Eggerthella_lenta_HGA1.CDS.1486_CDS

2. Retinol Dehydrogenase (All-Trans), EC 1.1.1.1, 1.1.1.105
   NAD+ + All-trans-Retinol <=> H+ + NADH + All-trans-Retinal  (cytosol)
   Genes: Eggerthella_lenta_HGA1.CDS.397 or Eggerthella_lenta_HGA1.CDS.397_CDS

3. Acyl-CoA:retinol O-acyltransferase
   Acyl coenzyme A + All-trans-Retinol <=> Retinyl Ester + CoA + H+  (cytosol)
   Genes: Eggerthella_lenta_HGA1.CDS.1486_CDS or Eggerthella_lenta_HGA1.CDS.1486

Genes: Eggerthella_lenta_HGA1.CDS.1486, Eggerthella_lenta_HGA1.CDS.1486_CDS, Eggerthella_lenta_HGA1.CDS.397, Eggerthella_lenta_HGA1.CDS.397_CDS

Subsystem: Vitamin A metabolism